Glycerophospholipid metabolism in Ruegeria pomeroyi DSS 3
Subsystem of EMBL GEMs Ruegeria pomeroyi DSS 3, a genome-scale metabolic model of Ruegeria pomeroyi DSS 3. It holds 109 reactions and 18 genes.
The model file names no subsystems; reactions are grouped by the subsystem or pathway that their identifiers have in BiGG, VMH, KEGG or MetaCyc, so a group may be only a fragment of its pathway.

1. 2-acyl-glycerophospho-ethanolamine acyltransferase (n-C12:0)
   2-Acyl-sn-glycero-3-phosphoethanolamine (n-C12:0) + ATP + Dodecanoate (n-C12:0) → AMP + Phosphatidylethanolamine (didodecanoyl, n-C12:0) + Diphosphate  (cytosol)

2. 2-acyl-glycerophospho-ethanolamine acyltransferase (n-C14:0)
   2-Acyl-sn-glycero-3-phosphoethanolamine (n-C14:0) + ATP + Tetradecanoate (n-C14:0) → AMP + Phosphatidylethanolamine (ditetradecanoyl, n-C14:0) + Diphosphate  (cytosol)

3. 2-acyl-glycerophospho-ethanolamine acyltransferase (n-C14:1)
   2-Acyl-sn-glycero-3-phosphoethanolamine (n-C14:1) + ATP + Tetradecenoate (n-C14:1) → AMP + Phosphatidylethanolamine (ditetradec-7-enoyl, n-C14:1) + Diphosphate  (cytosol)

4. 2-acyl-glycerophospho-ethanolamine acyltransferase (n-C16:1)
   2-Acyl-sn-glycero-3-phosphoethanolamine (n-C16:1) + ATP + Hexadecenoate (n-C16:1) → AMP + Phosphatidylethanolamine (dihexadec-9enoyl, n-C16:1) + Diphosphate  (cytosol)

5. 2-acyl-glycerophospho-ethanolamine acyltransferase (n-C18:1)
   2-Acyl-sn-glycero-3-phosphoethanolamine (n-C18:1) + ATP + Octadecenoate (n-C18:1) → AMP + Phosphatidylethanolamine (dioctadec-11-enoyl, n-C18:1) + Diphosphate  (cytosol)

6. Acyl-(acyl carrier protein):phosphate acyltransferase (C12:0)
   Dodecanoyl-ACP (n-C12:0ACP) + H+ + Phosphate → Acyl carrier protein + Dodecanoly-phosphate (n-C12:0)  (cytosol)
   Genes: WP_011048201.1 or (WP_005982462.1 and WP_011048201.1)

7. Acyl-phosphate:glycerol-3-phosphate acyltransferase (C12:0)
   Dodecanoly-phosphate (n-C12:0) + Glycerol 3-phosphate → 1-dodecanoyl-sn-glycerol 3-phosphate + H+ + Phosphate  (cytosol)
   Genes: WP_011046044.1

8. 1-tetradecanoyl-sn-glycerol 3-phosphate O-acyltransferase (n-C12:0), EC 2.3.1.51
   1-dodecanoyl-sn-glycerol 3-phosphate + Dodecanoyl-ACP (n-C12:0ACP) → Acyl carrier protein + 1,2-didodecanoyl-sn-glycerol 3-phosphate  (cytosol)
   Genes: WP_011048160.1

9. CDP-diacylglycerol synthetase (n-C12:0), EC 2.7.7.41
   CTP + H+ + 1,2-didodecanoyl-sn-glycerol 3-phosphate → CDP-1,2-didodecanoylglycerol + Diphosphate  (cytosol)
   Genes: WP_011047401.1

10. Phosphatidylglycerol synthase (n-C12:0), EC 2.7.8.5
   CDP-1,2-didodecanoylglycerol + Glycerol 3-phosphate → CMP + H+ + Phosphatidylglycerophosphate (didodecanoyl, n-C12:0)  (cytosol)
   Genes: WP_011049314.1

11. Phosphatidylglycerol phosphate phosphatase (n-C14:0), EC 3.1.3.27
   H2O + Phosphatidylglycerophosphate (didodecanoyl, n-C12:0) → Phosphatidylglycerol (didodecanoyl, n-C12:0) + Phosphate  (cytosol)
   Genes: WP_011047817.1

12. Acyl-(acyl carrier protein):phosphate acyltransferase (C14:0)
   H+ + Myristoyl-ACP (n-C14:0ACP) + Phosphate → Acyl carrier protein + Tetradecanoyl-phosphate (n-C14:0)  (cytosol)
   Genes: WP_011048201.1 or (WP_005982462.1 and WP_011048201.1)

13. Acyl-phosphate:glycerol-3-phosphate acyltransferase (C14:0)
   Glycerol 3-phosphate + Tetradecanoyl-phosphate (n-C14:0) → 1-tetradecanoyl-sn-glycerol 3-phosphate + H+ + Phosphate  (cytosol)
   Genes: WP_011046044.1

14. 1-tetradecanoyl-sn-glycerol 3-phosphate O-acyltransferase (n-C14:0), EC 2.3.1.51
   1-tetradecanoyl-sn-glycerol 3-phosphate + Myristoyl-ACP (n-C14:0ACP) → Acyl carrier protein + 1,2-ditetradecanoyl-sn-glycerol 3-phosphate  (cytosol)
   Genes: WP_011048160.1

15. CDP-diacylglycerol synthetase (n-C14:0), EC 2.7.7.41
   CTP + H+ + 1,2-ditetradecanoyl-sn-glycerol 3-phosphate → CDP-1,2-ditetradecanoylglycerol + Diphosphate  (cytosol)
   Genes: WP_011047401.1

16. Phosphatidylglycerol synthase (n-C14:0)
   CDP-1,2-ditetradecanoylglycerol + Glycerol 3-phosphate → CMP + H+ + Phosphatidylglycerophosphate (ditetradecanoyl, n-C14:0)  (cytosol)
   Genes: WP_011049314.1

17. Phosphatidylglycerol phosphate phosphatase (n-C14:0)
   H2O + Phosphatidylglycerophosphate (ditetradecanoyl, n-C14:0) → Phosphatidylglycerol (ditetradecanoyl, n-C14:0) + Phosphate  (cytosol)
   Genes: WP_011047817.1

18. Acyl-(acyl carrier protein):phosphate acyltransferase (C14:1)
   H+ + Phosphate + Cis-tetradec-7-enoyl-[acyl-carrier protein] (n-C14:1) → Acyl carrier protein + Tetradecanoyl-phosphate (n-C14:1)  (cytosol)
   Genes: WP_011048201.1 or (WP_005982462.1 and WP_011048201.1)

19. Acyl-phosphate:glycerol-3-phosphate acyltransferase (C14:1)
   Glycerol 3-phosphate + Tetradecanoyl-phosphate (n-C14:1) → 1-tetradec-7-enoyl-sn-glycerol 3-phosphate + H+ + Phosphate  (cytosol)
   Genes: WP_011046044.1

20. 1-tetradec-7-enoyl-sn-glycerol 3-phosphate O-acyltransferase (n-C14:1), EC 2.3.1.51
   1-tetradec-7-enoyl-sn-glycerol 3-phosphate + Cis-tetradec-7-enoyl-[acyl-carrier protein] (n-C14:1) → Acyl carrier protein + 1,2-ditetradec-7-enoyl-sn-glycerol 3-phosphate  (cytosol)
   Genes: WP_011048160.1

21. CDP-diacylglycerol synthetase (n-C14:1), EC 2.7.7.41
   CTP + H+ + 1,2-ditetradec-7-enoyl-sn-glycerol 3-phosphate → CDP-1,2-ditetradec-7-enoylglycerol + Diphosphate  (cytosol)
   Genes: WP_011047401.1

22. Phosphatidylglycerol synthase (n-C14:1)
   CDP-1,2-ditetradec-7-enoylglycerol + Glycerol 3-phosphate → CMP + H+ + Phosphatidylglycerophosphate (ditetradec-7-enoyl, n-C14:1)  (cytosol)
   Genes: WP_011049314.1

23. Phosphatidylglycerol phosphate phosphatase (n-C14:1)
   H2O + Phosphatidylglycerophosphate (ditetradec-7-enoyl, n-C14:1) → Phosphatidylglycerol (ditetradec-7-enoyl, n-C14:1) + Phosphate  (cytosol)
   Genes: WP_011047817.1

24. Acyl-(acyl carrier protein):phosphate acyltransferase (C16:0)
   H+ + Palmitoyl-ACP (n-C16:0ACP) + Phosphate → Acyl carrier protein + Hexadecanoyl-phosphate (n-C16:0)  (cytosol)
   Genes: WP_011048201.1 or (WP_005982462.1 and WP_011048201.1)

25. Acyl-phosphate:glycerol-3-phosphate acyltransferase (C16:0)
   Glycerol 3-phosphate + Hexadecanoyl-phosphate (n-C16:0) → 1-hexadecanoyl-sn-glycerol 3-phosphate + H+ + Phosphate  (cytosol)
   Genes: WP_011046044.1

26. 1-hexadecanoyl-sn-glycerol 3-phosphate O-acyltransferase (n-C16:0), EC 2.3.1.51
   1-hexadecanoyl-sn-glycerol 3-phosphate + Palmitoyl-ACP (n-C16:0ACP) → Acyl carrier protein + 1,2-dihexadecanoyl-sn-glycerol 3-phosphate  (cytosol)
   Genes: WP_011048160.1

27. CDP-diacylglycerol synthetase (n-C16:0), EC 2.7.7.41
   CTP + H+ + 1,2-dihexadecanoyl-sn-glycerol 3-phosphate → CDP-1,2-dihexadecanoylglycerol + Diphosphate  (cytosol)
   Genes: WP_011047401.1

28. Phosphatidylglycerol synthase (n-C16:0), EC 2.7.8.5
   CDP-1,2-dihexadecanoylglycerol + Glycerol 3-phosphate → CMP + H+ + Phosphatidylglycerophosphate (dihexadecanoyl, n-C16:0)  (cytosol)
   Genes: WP_011049314.1

29. Phosphatidylglycerol phosphate phosphatase (n-C16:0), EC 3.1.3.27
   H2O + Phosphatidylglycerophosphate (dihexadecanoyl, n-C16:0) → Phosphatidylglycerol (dihexadecanoyl, n-C16:0) + Phosphate  (cytosol)
   Genes: WP_011047817.1

30. Phosphatidylserine syntase (n-C16:0), EC 2.7.8.8
   CDP-1,2-dihexadecanoylglycerol + L-Serine → CMP + H+ + Phosphatidylserine (dihexadecanoyl, n-C16:0)  (cytosol)
   Genes: WP_011242072.1

31. Phosphatidylserine decarboxylase (n-C16:0), EC 4.1.1.65
   H+ + Phosphatidylserine (dihexadecanoyl, n-C16:0) → CO2 + Phosphatidylethanolamine (dihexadecanoyl, n-C16:0)  (cytosol)
   Genes: WP_011242071.1

32. Acyl-(acyl carrier protein):phosphate acyltransferase (C16:1)
   H+ + Cis-hexadec-9-enoyl-[acyl-carrier protein] (n-C16:1) + Phosphate → Acyl carrier protein + Hexadecanoyl-phosphate (n-C16:1)  (cytosol)
   Genes: WP_011048201.1 or (WP_005982462.1 and WP_011048201.1)

33. Acyl-phosphate:glycerol-3-phosphate acyltransferase (C16:1)
   Glycerol 3-phosphate + Hexadecanoyl-phosphate (n-C16:1) → 1-hexadec-9-enoyl-sn-glycerol 3-phosphate + H+ + Phosphate  (cytosol)
   Genes: WP_011046044.1

34. 1-hexadec-7-enoyl-sn-glycerol 3-phosphate O-acyltransferase (n-C16:1), EC 2.3.1.51
   1-hexadec-9-enoyl-sn-glycerol 3-phosphate + Cis-hexadec-9-enoyl-[acyl-carrier protein] (n-C16:1) → Acyl carrier protein + 1,2-dihexadec-9-enoyl-sn-glycerol 3-phosphate  (cytosol)
   Genes: WP_011048160.1

35. CDP-diacylglycerol synthetase (n-C16:1), EC 2.7.7.41
   CTP + H+ + 1,2-dihexadec-9-enoyl-sn-glycerol 3-phosphate → CDP-1,2-dihexadec-9-enoylglycerol + Diphosphate  (cytosol)
   Genes: WP_011047401.1

36. Phosphatidylglycerol synthase (n-C16:1), EC 2.7.8.5
   CDP-1,2-dihexadec-9-enoylglycerol + Glycerol 3-phosphate → CMP + H+ + Phosphatidylglycerophosphate (dihexadec-9-enoyl, n-C16:1)  (cytosol)
   Genes: WP_011049314.1

37. Phosphatidylglycerol phosphate phosphatase (n-C16:1), EC 3.1.3.27
   H2O + Phosphatidylglycerophosphate (dihexadec-9-enoyl, n-C16:1) → Phosphatidylglycerol (dihexadec-9-enoyl, n-C16:1) + Phosphate  (cytosol)
   Genes: WP_011047817.1

38. Acyl-(acyl carrier protein):phosphate acyltransferase (C18:0)
   H+ + Octadecanoyl-ACP (n-C18:0ACP) + Phosphate → Acyl carrier protein + Octadecanoyl-phosphate (n-C18:0)  (cytosol)
   Genes: WP_011048201.1 or (WP_005982462.1 and WP_011048201.1)

39. Acyl-phosphate:glycerol-3-phosphate acyltransferase (C18:0)
   Glycerol 3-phosphate + Octadecanoyl-phosphate (n-C18:0) → 1-octadecanoyl-sn-glycerol 3-phosphate + H+ + Phosphate  (cytosol)
   Genes: WP_011046044.1

40. 1-octadecanoyl-sn-glycerol 3-phosphate O-acyltransferase (n-C18:0), EC 2.3.1.51
   1-octadecanoyl-sn-glycerol 3-phosphate + Octadecanoyl-ACP (n-C18:0ACP) → Acyl carrier protein + 1,2-dioctadecanoyl-sn-glycerol 3-phosphate  (cytosol)
   Genes: WP_011048160.1

41. CDP-diacylglycerol synthetase (n-C18:0), EC 2.7.7.41
   CTP + H+ + 1,2-dioctadecanoyl-sn-glycerol 3-phosphate → CDP-1,2-dioctadecanoylglycerol + Diphosphate  (cytosol)
   Genes: WP_011047401.1

42. Phosphatidylglycerol synthase (n-C18:0), EC 2.7.8.5
   CDP-1,2-dioctadecanoylglycerol + Glycerol 3-phosphate → CMP + H+ + Phosphatidylglycerophosphate (dioctadecanoyl, n-C18:0)  (cytosol)
   Genes: WP_011049314.1

43. Phosphatidylglycerol phosphate phosphatase (n-C18:0), EC 3.1.3.27
   H2O + Phosphatidylglycerophosphate (dioctadecanoyl, n-C18:0) → Phosphatidylglycerol (dioctadecanoyl, n-C18:0) + Phosphate  (cytosol)
   Genes: WP_011047817.1

44. Phosphatidylserine syntase (n-C18:0), EC 2.7.8.8
   CDP-1,2-dioctadecanoylglycerol + L-Serine → CMP + H+ + Phosphatidylserine (dioctadecanoyl, n-C18:0)  (cytosol)
   Genes: WP_011242072.1

45. Phosphatidylserine decarboxylase (n-C18:0), EC 4.1.1.65
   H+ + Phosphatidylserine (dioctadecanoyl, n-C18:0) → CO2 + Phosphatidylethanolamine (dioctadecanoyl, n-C18:0)  (cytosol)
   Genes: WP_011242071.1

46. Acyl-(acyl carrier protein):phosphate acyltransferase (C18:1)
   H+ + Cis-octadec-11-enoyl-[acyl-carrier protein] (n-C18:1) + Phosphate → Acyl carrier protein + Octadecanoyl-phosphate (n-C18:1)  (cytosol)
   Genes: WP_011048201.1 or (WP_005982462.1 and WP_011048201.1)

47. Acyl-phosphate:glycerol-3-phosphate acyltransferase (C18:1)
   Glycerol 3-phosphate + Octadecanoyl-phosphate (n-C18:1) → 1-octadec-11-enoyl-sn-glycerol 3-phosphate + H+ + Phosphate  (cytosol)
   Genes: WP_011046044.1

48. 1-octadec-7-enoyl-sn-glycerol 3-phosphate O-acyltransferase (n-C18:1), EC 2.3.1.51
   1-octadec-11-enoyl-sn-glycerol 3-phosphate + Cis-octadec-11-enoyl-[acyl-carrier protein] (n-C18:1) → Acyl carrier protein + 1,2-dioctadec-11-enoyl-sn-glycerol 3-phosphate  (cytosol)
   Genes: WP_011048160.1

49. CDP-diacylglycerol synthetase (n-C18:1), EC 2.7.7.41
   CTP + H+ + 1,2-dioctadec-11-enoyl-sn-glycerol 3-phosphate → CDP-1,2-dioctadec-11-enoylglycerol + Diphosphate  (cytosol)
   Genes: WP_011047401.1

50. Phosphatidylglycerol synthase (n-C18:1), EC 2.7.8.5
   CDP-1,2-dioctadec-11-enoylglycerol + Glycerol 3-phosphate → CMP + H+ + Phosphatidylglycerophosphate (dioctadec-11-enoyl, n-C18:1)  (cytosol)
   Genes: WP_011049314.1

51. Phosphatidylglycerol phosphate phosphatase (n-C18:1), EC 3.1.3.27
   H2O + Phosphatidylglycerophosphate (dioctadec-11-enoyl, n-C18:1) → Phosphatidylglycerol (dioctadec-11-enoyl, n-C18:1) + Phosphate  (cytosol)
   Genes: WP_011047817.1

52. Glycerophosphodiester phosphodiesterase (Glycerophosphocholine), EC 3.1.4.46
   Sn-Glycero-3-phosphocholine + H2O → Choline + Glycerol 3-phosphate + H+  (cytosol)
   Genes: WP_011046062.1 or WP_011049409.1

53. Glycerol-3-phosphate acyltransferase (C12:0), EC 2.3.1.15
   Dodecanoyl-ACP (n-C12:0ACP) + Glycerol 3-phosphate → 1-dodecanoyl-sn-glycerol 3-phosphate + Acyl carrier protein  (cytosol)
   Genes: WP_011046130.1

54. Glycerol-3-phosphate acyltransferase (C16:0), EC 2.3.1.15
   Glycerol 3-phosphate + Palmitoyl-ACP (n-C16:0ACP) → 1-hexadecanoyl-sn-glycerol 3-phosphate + Acyl carrier protein  (cytosol)
   Genes: WP_011046130.1

55. Glycerol-3-phosphate acyltransferase (C16:1), EC 2.3.1.15
   Glycerol 3-phosphate + Cis-hexadec-9-enoyl-[acyl-carrier protein] (n-C16:1) → 1-hexadec-9-enoyl-sn-glycerol 3-phosphate + Acyl carrier protein  (cytosol)
   Genes: WP_011046130.1

56. Glycerol-3-phosphate acyltransferase (C18:0), EC 2.3.1.15
   Glycerol 3-phosphate + Octadecanoyl-ACP (n-C18:0ACP) → 1-octadecanoyl-sn-glycerol 3-phosphate + Acyl carrier protein  (cytosol)
   Genes: WP_011046130.1

57. Glycerol-3-phosphate acyltransferase (C18:1), EC 2.3.1.15
   Glycerol 3-phosphate + Cis-octadec-11-enoyl-[acyl-carrier protein] (n-C18:1) → 1-octadec-11-enoyl-sn-glycerol 3-phosphate + Acyl carrier protein  (cytosol)
   Genes: WP_011046130.1

58. Glycerol-3-phosphate dehydrogenase (NAD), EC 1.1.1.94
   Glycerol 3-phosphate + NAD+ ⇌ Dihydroxyacetone phosphate + H+ + NADH  (cytosol)
   Genes: WP_011047042.1 or WP_011049526.1

59. Glycerol-3-phosphate dehydrogenase (NADP), EC 1.1.1.94
   Dihydroxyacetone phosphate + H+ + NADPH → Glycerol 3-phosphate + NADP+  (cytosol)
   Genes: WP_011049526.1

60. Glycerophosphodiester phosphodiesterase (Glycerophosphoserine), EC 3.1.4.46
   Glycerophosphoserine + H2O → Glycerol 3-phosphate + H+ + L-Serine  (cytosol)
   Genes: WP_011046062.1 or WP_011049409.1

61. Glycerophosphodiester phosphodiesterase (Glycerophosphoglycerol), EC 3.1.4.46
   Glycerophosphoglycerol + H2O → Glycerol + Glycerol 3-phosphate + H+  (cytosol)
   Genes: WP_011046062.1 or WP_011049409.1

62. Glycerophosphodiester phosphodiesterase (Glycerophosphoinositol), EC 3.1.4.44
   Sn-Glycero-3-phospho-1-inositol + H2O → Glycerol 3-phosphate + H+ + Myo-Inositol  (cytosol)
   Genes: WP_011046062.1 or WP_011049409.1

63. Lysophospholipase L2 (2-acylglycerophosphoethanolamine, n-C16:0), EC 3.1.1.5
   2-Acyl-sn-glycero-3-phosphoethanolamine (n-C16:0) + H2O → Sn-Glycero-3-phosphoethanolamine + H+ + Hexadecanoate (n-C16:0)  (cytosol)
   Genes: WP_011047151.1

64. Glycerophosphodiester phosphodiesterase (Glycerophosphoethanolamine), EC 3.1.4.46
   Sn-Glycero-3-phosphoethanolamine + H2O → Ethanolamine + Glycerol 3-phosphate + H+  (cytosol)
   Genes: WP_011046003.1 or WP_011046062.1 or WP_011049409.1

65. Lysophospholipase L2 (2-acylglycerophosphoethanolamine, n-C18:0), EC 3.1.1.5
   2-Acyl-sn-glycero-3-phosphoethanolamine (n-C18:0) + H2O → Sn-Glycero-3-phosphoethanolamine + H+ + Octadecanoate (n-C18:0)  (cytosol)
   Genes: WP_011047151.1

66. Phosphatidylglycerol phosphate phosphatase (periplasm, n-C14:0), EC 3.1.3.27
   H2O + Phosphatidylglycerophosphate (didodecanoyl, n-C12:0) → Phosphatidylglycerol (didodecanoyl, n-C12:0) + Phosphate  (periplasm)
   Genes: WP_011047817.1

67. Cardiolipin synthase (periplasmic, n-C12:0)
   2 Phosphatidylglycerol (didodecanoyl, n-C12:0) ⇌ Cardiolipin (tetradodecanoyl, n-C12:0) + Glycerol  (periplasm)
   Genes: WP_011047899.1

68. Cardiolipin hydrolase (periplasm, n-C12:0)
   Cardiolipin (tetradodecanoyl, n-C12:0) + H2O → H+ + 1,2-didodecanoyl-sn-glycerol 3-phosphate + Phosphatidylglycerol (didodecanoyl, n-C12:0)  (periplasm)

69. Phospholipase A2 (phosphatidate, n-C12:0) (periplasm), EC 3.1.1.4
   H2O + 1,2-didodecanoyl-sn-glycerol 3-phosphate → 1-dodecanoyl-sn-glycerol 3-phosphate + Dodecanoate (n-C12:0) + H+  (periplasm)

70. Lysophospholipase L1 (2-acylglycerophosphotidate, n-C12:0) (periplasm), EC 3.1.1.5
   1-dodecanoyl-sn-glycerol 3-phosphate + H2O → Dodecanoate (n-C12:0) + Glycerol 3-phosphate + H+  (periplasm)
   Genes: WP_011046196.1

71. Cardiolipin synthase (periplasmic, n-C16:0)
   2 Phosphatidylglycerol (dihexadecanoyl, n-C16:0) ⇌ Cardiolipin (tetrahexadecanoyl, n-C16:0) + Glycerol  (periplasm)
   Genes: WP_011047899.1

72. Cardiolipin hydrolase (periplasm, n-C16:0)
   Cardiolipin (tetrahexadecanoyl, n-C16:0) + H2O → H+ + 1,2-dihexadecanoyl-sn-glycerol 3-phosphate + Phosphatidylglycerol (dihexadecanoyl, n-C16:0)  (periplasm)

73. Phospholipase A2 (phosphatidate, n-C16:0) (periplasm), EC 3.1.1.4
   H2O + 1,2-dihexadecanoyl-sn-glycerol 3-phosphate → 1-hexadecanoyl-sn-glycerol 3-phosphate + H+ + Hexadecanoate (n-C16:0)  (periplasm)

74. Lysophospholipase L1 (2-acylglycerophosphotidate, n-C16:0) (periplasm), EC 3.1.1.5
   1-hexadecanoyl-sn-glycerol 3-phosphate + H2O → Glycerol 3-phosphate + H+ + Hexadecanoate (n-C16:0)  (periplasm)
   Genes: WP_011046196.1

75. Cardiolipin synthase (periplasmic, n-C16:1)
   2 Phosphatidylglycerol (dihexadec-9-enoyl, n-C16:1) ⇌ Cardiolipin (tetrahexadec-9-enoyl, n-C16:1) + Glycerol  (periplasm)
   Genes: WP_011047899.1

76. Cardiolipin hydrolase (periplasm, n-C16:1)
   Cardiolipin (tetrahexadec-9-enoyl, n-C16:1) + H2O → H+ + 1,2-dihexadec-9-enoyl-sn-glycerol 3-phosphate + Phosphatidylglycerol (dihexadec-9-enoyl, n-C16:1)  (periplasm)

77. Phospholipase A2 (phosphatidate, n-C16:1) (periplasm)
   H2O + 1,2-dihexadec-9-enoyl-sn-glycerol 3-phosphate → 1-hexadec-9-enoyl-sn-glycerol 3-phosphate + H+ + Hexadecenoate (n-C16:1)  (periplasm)

78. Lysophospholipase L1 (2-acylglycerophosphotidate, n-C16:1) (periplasm)
   1-hexadec-9-enoyl-sn-glycerol 3-phosphate + H2O → Glycerol 3-phosphate + H+ + Hexadecenoate (n-C16:1)  (periplasm)
   Genes: WP_011046196.1

79. Cardiolipin synthase (periplasmic, n-C18:0)
   2 Phosphatidylglycerol (dioctadecanoyl, n-C18:0) ⇌ Cardiolipin (tetraoctadecanoyl, n-C18:0) + Glycerol  (periplasm)
   Genes: WP_011047899.1

80. Cardiolipin hydrolase (periplasm, n-C18:0)
   Cardiolipin (tetraoctadecanoyl, n-C18:0) + H2O → H+ + 1,2-dioctadecanoyl-sn-glycerol 3-phosphate + Phosphatidylglycerol (dioctadecanoyl, n-C18:0)  (periplasm)

81. Phospholipase A2 (phosphatidate, n-C18:0) (periplasm), EC 3.1.1.4
   H2O + 1,2-dioctadecanoyl-sn-glycerol 3-phosphate → 1-octadecanoyl-sn-glycerol 3-phosphate + H+ + Octadecanoate (n-C18:0)  (periplasm)

82. Lysophospholipase L1 (2-acylglycerophosphotidate, n-C18:0) (periplasm), EC 3.1.1.5
   1-octadecanoyl-sn-glycerol 3-phosphate + H2O → Glycerol 3-phosphate + H+ + Octadecanoate (n-C18:0)  (periplasm)
   Genes: WP_011046196.1

83. Cardiolipin synthase (periplasmic, n-C18:1)
   2 Phosphatidylglycerol (dioctadec-11-enoyl, n-C18:1) ⇌ Cardiolipin (tetraoctadec-11-enoyl, n-C18:1) + Glycerol  (periplasm)
   Genes: WP_011047899.1

84. Cardiolipin hydrolase (periplasm, n-C18:1)
   Cardiolipin (tetraoctadec-11-enoyl, n-C18:1) + H2O → H+ + 1,2-dioctadec-11-enoyl-sn-glycerol 3-phosphate + Phosphatidylglycerol (dioctadec-11-enoyl, n-C18:1)  (periplasm)

85. Phospholipase A2 (phosphatidate, n-C18:1) (periplasm)
   H2O + 1,2-dioctadec-11-enoyl-sn-glycerol 3-phosphate → 1-octadec-11-enoyl-sn-glycerol 3-phosphate + H+ + Octadecenoate (n-C18:1)  (periplasm)

86. Lysophospholipase L1 (2-acylglycerophosphotidate, n-C18:1) (periplasm)
   1-octadec-11-enoyl-sn-glycerol 3-phosphate + H2O → Glycerol 3-phosphate + H+ + Octadecenoate (n-C18:1)  (periplasm)
   Genes: WP_011046196.1

87. Phosphatidylglycerol phosphate phosphatase (periplasm, n-C14:0)
   H2O + Phosphatidylglycerophosphate (ditetradecanoyl, n-C14:0) → Phosphatidylglycerol (ditetradecanoyl, n-C14:0) + Phosphate  (periplasm)
   Genes: WP_011047817.1

88. Phospholipase A2 (phosphatidylglycerol, n-C14:0) (periplasm)
   H2O + Phosphatidylglycerol (ditetradecanoyl, n-C14:0) → 1-Acyl-sn-glycero-3-phosphoglycerol (n-C14:0) + H+ + Tetradecanoate (n-C14:0)  (periplasm)

89. Lysophospholipase L1 (2-acylglycerophosphoglycerol, n-C14:0) (periplasm)
   1-Acyl-sn-glycero-3-phosphoglycerol (n-C14:0) + H2O → Glycerophosphoglycerol + H+ + Tetradecanoate (n-C14:0)  (periplasm)
   Genes: WP_011046196.1

90. Phosphatidylglycerol phosphate phosphatase (periplasm, n-C14:1)
   H2O + Phosphatidylglycerophosphate (ditetradec-7-enoyl, n-C14:1) → Phosphatidylglycerol (ditetradec-7-enoyl, n-C14:1) + Phosphate  (periplasm)
   Genes: WP_011047817.1

91. Phospholipase A2 (phosphatidylglycerol, n-C14:1) (periplasm)
   H2O + Phosphatidylglycerol (ditetradec-7-enoyl, n-C14:1) → 1-Acyl-sn-glycero-3-phosphoglycerol (n-C14:1) + H+ + Tetradecenoate (n-C14:1)  (periplasm)

92. Lysophospholipase L1 (2-acylglycerophosphoglycerol, n-C14:1) (periplasm)
   1-Acyl-sn-glycero-3-phosphoglycerol (n-C14:1) + H2O → Glycerophosphoglycerol + H+ + Tetradecenoate (n-C14:1)  (periplasm)
   Genes: WP_011046196.1

93. Phosphatidylglycerol phosphate phosphatase (periplasm, n-C16:0), EC 3.1.3.27
   H2O + Phosphatidylglycerophosphate (dihexadecanoyl, n-C16:0) → Phosphatidylglycerol (dihexadecanoyl, n-C16:0) + Phosphate  (periplasm)
   Genes: WP_011047817.1

94. Phosphatidylglycerol phosphate phosphatase (periplasm, n-C16:1), EC 3.1.3.27
   H2O + Phosphatidylglycerophosphate (dihexadec-9-enoyl, n-C16:1) → Phosphatidylglycerol (dihexadec-9-enoyl, n-C16:1) + Phosphate  (periplasm)
   Genes: WP_011047817.1

95. Phosphatidylglycerol phosphate phosphatase (periplasm, n-C18:0), EC 3.1.3.27
   H2O + Phosphatidylglycerophosphate (dioctadecanoyl, n-C18:0) → Phosphatidylglycerol (dioctadecanoyl, n-C18:0) + Phosphate  (periplasm)
   Genes: WP_011047817.1

96. Phosphatidylglycerol phosphate phosphatase (periplasm, n-C18:1), EC 3.1.3.27
   H2O + Phosphatidylglycerophosphate (dioctadec-11-enoyl, n-C18:1) → Phosphatidylglycerol (dioctadec-11-enoyl, n-C18:1) + Phosphate  (periplasm)
   Genes: WP_011047817.1

97. Phospholipase A1 (phosphatidylethanolamine, n-C12:0) (periplasm)
   H2O + Phosphatidylethanolamine (didodecanoyl, n-C12:0) → 2-Acyl-sn-glycero-3-phosphoethanolamine (n-C12:0) + Dodecanoate (n-C12:0) + H+  (periplasm)

98. Phospholipase A1 (phosphatidylethanolamine, n-C14:0) (periplasm)
   H2O + Phosphatidylethanolamine (ditetradecanoyl, n-C14:0) → 2-Acyl-sn-glycero-3-phosphoethanolamine (n-C14:0) + H+ + Tetradecanoate (n-C14:0)  (periplasm)

99. Phospholipase A1 (phosphatidylethanolamine, n-C14:1) (periplasm)
   H2O + Phosphatidylethanolamine (ditetradec-7-enoyl, n-C14:1) → 2-Acyl-sn-glycero-3-phosphoethanolamine (n-C14:1) + H+ + Tetradecenoate (n-C14:1)  (periplasm)

100. Phospholipase A1 (phosphatidylethanolamine, n-C16:1) (periplasm)
   H2O + Phosphatidylethanolamine (dihexadec-9enoyl, n-C16:1) → 2-Acyl-sn-glycero-3-phosphoethanolamine (n-C16:1) + H+ + Hexadecenoate (n-C16:1)  (periplasm)

101. Phospholipase A1 (phosphatidylethanolamine, n-C18:1) (periplasm)
   H2O + Phosphatidylethanolamine (dioctadec-11-enoyl, n-C18:1) → 2-Acyl-sn-glycero-3-phosphoethanolamine (n-C18:1) + H+ + Octadecenoate (n-C18:1)  (periplasm)

102. Phospholipase A2 (phosphatidate, n-C14:0) (periplasm), EC 3.1.1.4
   H2O + 1,2-ditetradecanoyl-sn-glycerol 3-phosphate → 1-tetradecanoyl-sn-glycerol 3-phosphate + H+ + Tetradecanoate (n-C14:0)  (periplasm)

103. Lysophospholipase L1 (2-acylglycerophosphotidate, n-C14:0) (periplasm), EC 3.1.1.5
   1-tetradecanoyl-sn-glycerol 3-phosphate + H2O → Glycerol 3-phosphate + H+ + Tetradecanoate (n-C14:0)  (periplasm)
   Genes: WP_011046196.1

104. Phospholipase A2 (phosphatidate, n-C14:1) (periplasm), EC 3.1.1.4
   H2O + 1,2-ditetradec-7-enoyl-sn-glycerol 3-phosphate → 1-tetradec-7-enoyl-sn-glycerol 3-phosphate + H+ + Tetradecenoate (n-C14:1)  (periplasm)

105. Lysophospholipase L1 (2-acylglycerophosphotidate, n-C14:1) (periplasm), EC 3.1.1.5
   1-tetradec-7-enoyl-sn-glycerol 3-phosphate + H2O → Glycerol 3-phosphate + H+ + Tetradecenoate (n-C14:1)  (periplasm)
   Genes: WP_011046196.1

106. Phospholipase A2 (phosphatidylethanolamine, n-C16:0) (periplasm)
   H2O + Phosphatidylethanolamine (dihexadecanoyl, n-C16:0) → 1-Acyl-sn-glycero-3-phosphoethanolamine (n-C16:0) + H+ + Hexadecanoate (n-C16:0)  (periplasm)

107. Lysophospholipase L1 (2-acylglycerophosphoethanolamine, n-C16:0) (periplasm)
   1-Acyl-sn-glycero-3-phosphoethanolamine (n-C16:0) + H2O → Sn-Glycero-3-phosphoethanolamine + H+ + Hexadecanoate (n-C16:0)  (periplasm)
   Genes: WP_011046196.1

108. Phospholipase A2 (phosphatidylethanolamine, n-C18:0) (periplasm)
   H2O + Phosphatidylethanolamine (dioctadecanoyl, n-C18:0) → 1-Acyl-sn-glycero-3-phosphoethanolamine (n-C18:0) + H+ + Octadecanoate (n-C18:0)  (periplasm)

109. Lysophospholipase L1 (2-acylglycerophosphoethanolamine, n-C18:0) (periplasm)
   1-Acyl-sn-glycero-3-phosphoethanolamine (n-C18:0) + H2O → Sn-Glycero-3-phosphoethanolamine + H+ + Octadecanoate (n-C18:0)  (periplasm)
   Genes: WP_011046196.1

Genes: WP_011048201.1, WP_005982462.1, WP_011048160.1, WP_011046044.1, WP_011047899.1, WP_011047401.1, WP_011046130.1, WP_011047042.1, WP_011049526.1, WP_011046062.1, WP_011049409.1, WP_011046003.1, WP_011046196.1, WP_011047151.1, WP_011047817.1, WP_011049314.1, WP_011242071.1, WP_011242072.1